Tetrahydrofolate interconversion in Dysgonomonas hofstadii

Class: One-carbon metabolism. Proteins placed by automatic annotation (unreviewed entries).

Member: glycine hydroxymethyltransferase (EC 2.1.2.1). Genes: glyA (GGR21_003001, A0A840CNW1)
  (6R)-5,10-methylene-5,6,7,8-tetrahydrofolate + glycine + H2O = (6S)-5,6,7,8-tetrahydrofolate + L-serine [RHEA:15481]
Member: methylenetetrahydrofolate reductase (NADH) (EC 1.5.1.54); methylenetetrahydrofolate reductase [NAD(P)H] (EC 1.5.1.20). Genes: GGR21_004204 (A0A840D0W5)
  (6S)-5-methyl-5,6,7,8-tetrahydrofolate + NAD(+) = (6R)-5,10-methylene-5,6,7,8-tetrahydrofolate + NADH + H(+) [RHEA:19821]
Member: formate--tetrahydrofolate ligase (EC 6.3.4.3). Genes: fhs (GGR21_002214, A0A840CV07)
  (6S)-5,6,7,8-tetrahydrofolate + formate + ATP = (6R)-10-formyltetrahydrofolate + ADP + phosphate [RHEA:20221]
Member: methenyltetrahydrofolate cyclohydrolase (EC 3.5.4.9); methylenetetrahydrofolate dehydrogenase (NADP(+)) (EC 1.5.1.5). Genes: folD (GGR21_000602, A0A840CP13)
  (6R)-5,10-methenyltetrahydrofolate + H2O = (6R)-10-formyltetrahydrofolate + H(+) [RHEA:23700]
  (6R)-5,10-methylene-5,6,7,8-tetrahydrofolate + NADP(+) = (6R)-5,10-methenyltetrahydrofolate + NADPH [RHEA:22812]
